Phosphatidylglycerol biosynthesis in Aspergillus ruber CBS 135680

Class: Phospholipid metabolism. Proteins placed by automatic annotation (unreviewed entries).

Sub-pathway: phosphatidylglycerol from CDP-diacylglycerol
Step 1 of 2: CDP-diacylglycerol--glycerol-3-phosphate 1-phosphatidyltransferase (EC 2.7.8.5). Genes: EURHEDRAFT_460154 (A0A017SB21)
  a CDP-1,2-diacyl-sn-glycerol + sn-glycerol 3-phosphate = a 1,2-diacyl-sn-glycero-3-phospho-(1'-sn-glycero-3'-phosphate) + CMP + H(+) [RHEA:12593]
